Pathway: Novobiocin biosynthesis - Pseudarthrobacter phenanthrenivorans
KEGG pathway apn00401
Organism: Pseudarthrobacter phenanthrenivorans (Prokaryotes > Bacteria > Actinomycetota > Pseudarthrobacter)
Projected from a reference pathway through KEGG orthologs, so not all of it need apply to this organism.
Class: Metabolism > Biosynthesis of other secondary metabolites

[Reactions]
* L-Tyrosine <=> 3-(4-Hydroxyphenyl)pyruvate. L-Tyrosine + 2-Oxoglutarate <=> 3-(4-Hydroxyphenyl)pyruvate + L-Glutamate (R00734, EC 2.6.1.1, 2.6.1.9). Catalysed by aspartate aminotransferase: Asphe3_14100, Asphe3_17060, Asphe3_28420; histidinol-phosphate aminotransferase: Asphe3_09970, Asphe3_14530, Asphe3_35460, Asphe3_38520; aspartate aminotransferase: Asphe3_29580.
* Prephenate => 3-(4-Hydroxyphenyl)pyruvate. Prephenate + NAD+ <=> 3-(4-Hydroxyphenyl)pyruvate + CO2 + NADH + H+ (R01728, EC 1.3.1.12). Catalysed by prephenate dehydrogenase: Asphe3_15160.
